# Viral life cycle - HIV-1 - Corynebacterium kefirresidentii
KEGG pathway ckf03250
Organism: Corynebacterium kefirresidentii (Prokaryotes > Bacteria > Actinomycetota > Corynebacterium)
The steps and any description are KEGG's general ones. This genome's genes are matched to them by orthology.
Class: Genetic Information Processing > Information processing in viruses

Genes
  I6I12_00980: peptidylprolyl isomerase [K03767; EC 5.2.1.8]
